Protein glycosylation in Desulfopila aestuarii DSM 18488

Class: Protein modification. Proteins placed by automatic annotation (unreviewed entries).

Other members. Genes: SAMN02745220_01193 (A0A1M7Y1P7)
